Adenosylcobalamin biosynthesis in Leptospira borgpetersenii serovar Hardjo-bovis str. JB197

Class: Cofactor biosynthesis. Proteins placed by automatic annotation (unreviewed entries).

Sub-pathway: cob(II)yrinate a,c-diamide from sirohydrochlorin (anaerobic route)
Step 10 of 10: cobyrinate a,c-diamide synthase (glutamine-hydrolyzing) (EC 6.3.5.11). Genes: cbiA (LBJ_4188, Q04NE6)
  cob(II)yrinate + 2 L-glutamine + 2 ATP + 2 H2O = cob(II)yrinate a,c diamide + 2 L-glutamate + 2 ADP + 2 phosphate + 2 H(+) [RHEA:26289]

Sub-pathway: adenosylcobalamin from cob(II)yrinate a,c-diamide
Step 2 of 7: corrinoid adenosyltransferase (EC 2.5.1.17). Genes: LBJ_1260 (Q04TB6)
  2 cob(II)yrinate a,c diamide + reduced [electron-transfer flavoprotein] + 2 ATP = 2 adenosylcob(III)yrinate a,c-diamide + 2 triphosphate + oxidized [electron-transfer flavoprotein] + 3 H(+) [RHEA:11528]
  2 cob(II)alamin + reduced [electron-transfer flavoprotein] + 2 ATP = 2 adenosylcob(III)alamin + 2 triphosphate + oxidized [electron-transfer flavoprotein] + 3 H(+) [RHEA:28671]
Step 5 of 7: adenosylcobinamide-phosphate guanylyltransferase (EC 2.7.7.62); adenosylcobinamide kinase (EC 2.7.1.156). Genes: cobU (LBJ_4190, Q04NE4)
  adenosylcob(III)inamide phosphate + GTP + H(+) = adenosylcob(III)inamide-GDP + diphosphate [RHEA:22712]
  adenosylcob(III)inamide + GTP = adenosylcob(III)inamide phosphate + GDP + H(+) [RHEA:15765]
  adenosylcob(III)inamide + ATP = adenosylcob(III)inamide phosphate + ADP + H(+) [RHEA:15769]
Step 7 of 7: adenosylcobinamide-GDP ribazoletransferase (EC 2.7.8.26). Genes: cobS (LBJ_2827, Q04PD8)
  alpha-ribazole + adenosylcob(III)inamide-GDP = adenosylcob(III)alamin + GMP + H(+) [RHEA:16049]
  alpha-ribazole 5'-phosphate + adenosylcob(III)inamide-GDP = adenosylcob(III)alamin 5'-phosphate + GMP + H(+) [RHEA:23560]

Not placed at a step:
Other members. Genes: cobD (LBJ_4192, Q04NE2), cobQ (LBJ_4191, Q04NE3), cobM (LBJ_4186, Q04NE8), cobJ (LBJ_4185, Q04NE9), cobF (LBJ_4183, Q04NF1), cobL (LBJ_4182, Q04NF2), cobH (LBJ_4181, Q04NF3)
